MapMan bin: Amino acid metabolism > aspartate group amino acid biosynthesis > aspartate-derived amino acids > isoleucine > valine/leucine/isoleucine aminotransferase
Species: Oryza sativa Japonica Group
Database: MapMan bin assignment (MapMan store resource 541)
Identifier: 4.2.2.8.6
Parent bin: Amino acid metabolism > aspartate group amino acid biosynthesis > aspartate-derived amino acids > isoleucine

Genes assigned to this bin (5):
LOC4331322 LOC4332151 LOC4336645 LOC4339583 LOC_Os10g40200
